Organism: Spirodela polyrhiza
Source: MapMan bin assignment (MapMan store resource 545)

Ubiquitin protein ligase (1):
spipo6g0042900

Protein factor (1):
spipo4g0054100

Regulatory protein factor (1):
spipo4g0109200

Transcription factor (3):
spipo2g0099200, spipo24g0005700, spipo0g0120000

Transcription factor (1):
spipo3g0011100

Ubiquitin protein ligase (1):
spipo0g0059900

Protein factor (3):
spipo12g0009200, spipo12g0009300, spipo18g0036200

MapMan bin: External stimuli response > gravity > sensing and signalling
Identifier: 26.3.1
Parent bin: External stimuli response > gravity
Child terms with annotated genes: External stimuli response > gravity > sensing and signalling > ubiquitin protein ligase (SGR9) (1); External stimuli response > gravity > sensing and signalling > signalling protein factor (LAZY) (1); External stimuli response > gravity > sensing and signalling > regulatory protein factor (RLD) (1); External stimuli response > gravity > sensing and signalling > transcription factor (SHR) (3); External stimuli response > gravity > sensing and signalling > transcription factor (SCR) (1); External stimuli response > gravity > sensing and signalling > ubiquitin protein ligase (WAV3) (1); External stimuli response > gravity > sensing and signalling > signalling protein factor (ARG1) (3)
